CHUK: predicted functional interactions
Reactome functional interaction network. Organism: Homo sapiens.

- CHUK has a predicted functional interaction (classifier score) with ATR (0.89), BCL3 (0.91), CD40 (0.91), CREBBP (0.92), IKBKE (0.94), IRF7 (0.94), MTOR (0.94), NLRP4 (0.89), SMAD3 (0.93), TANK (0.91), TAX1BP1 (0.95), TRAF1 (0.89), TRAF3IP2 (0.89), TRAF4 (0.89).